# Protein homeostasis > proteolysis > metallopeptidase activities > M3-class metalloprotease

Organism: Allium sativum
Source: MapMan bin assignment (PLAZA 5.0)

Genes assigned to this bin (2):
- Asa1G04098
- Asa6G04420

Identifier: 19.4.5.1
Parent bin: Protein homeostasis > proteolysis > metallopeptidase activities
